Target: LEF1
Organism: Homo sapiens
Evidence: text mining, prediction, high-throughput screens or automatic expansion of pathway diagrams; not curated as such by hand
Identifier: Q9UJU2
Protein name: Lymphoid enhancer-binding factor 1

Text-mined or predicted regulation:
CDK1 (Cyclin-dependent kinase 1) acts on LEF1 [NetworKIN; PMID 17570479]
GPI (Glucose-6-phosphate isomerase) acts on LEF1 [REACH, Sparser; PMID 24816797]
GSK3B (Glycogen synthase kinase-3 beta) acts on LEF1 [NetworKIN; PMID 17570479]
MAPK8 (Mitogen-activated protein kinase 8) acts on LEF1 [NetworKIN; PMID 17570479]
NFKB1 complex induces transcription of LEF1 [ExTRI; PMID 17445771]
NFKB1+NFKB2 complex induces transcription of LEF1 [ExTRI; PMID 17445771]
NFKB1+REL complex induces transcription of LEF1 [ExTRI; PMID 17445771]
NFKB1+RELA complex induces transcription of LEF1 [ExTRI; PMID 17445771]
NFKB1+RELB complex induces transcription of LEF1 [ExTRI; PMID 17445771]
NFKB2 complex induces transcription of LEF1 [ExTRI; PMID 17445771]
NFKB2+REL complex induces transcription of LEF1 [ExTRI; PMID 17445771]
NFKB2+RELA complex induces transcription of LEF1 [ExTRI; PMID 17445771]
NFKB2+RELB complex induces transcription of LEF1 [ExTRI; PMID 17445771]
NFYA (Nuclear transcription factor Y subunit alpha) induces transcription of LEF1 [GEREDB; PMID 16081537]
REL complex induces transcription of LEF1 [ExTRI; PMID 17445771]
RELA complex induces transcription of LEF1 [ExTRI; PMID 17445771]
RELA+RELB complex induces transcription of LEF1 [ExTRI; PMID 17445771]
RELB complex induces transcription of LEF1 [ExTRI; PMID 17445771]
REL+RELA complex induces transcription of LEF1 [ExTRI; PMID 17445771]
REL+RELB complex induces transcription of LEF1 [ExTRI; PMID 17445771]
Transcription factors without a cited paper, each regulates transcription of LEF1: BRF2, KMT2A, MYB, PCGF2, POU4F2, STAT5B [ReMap, DoRothEA confidence D]; CEBPA, E2F1, E2F4, EGR1, ESR1, ETS1, FOS, GATA3, PRDM14, SPI1, STAT1, TAL1, TFAP2C [PAZAR, DoRothEA confidence D]; CTBP2 [ENCODE-proximal]; CTCF, FOXA1 [ENCODE-distal, PAZAR, DoRothEA confidence D]; FOXM1 [IntAct, DoRothEA confidence D]; HNF4A, RAD21 [ENCODE-distal]; MAF, RUNX3 [ARACNe-GTEx, ReMap, DoRothEA confidence C]; RUNX1 [ARACNe-GTEx, PAZAR, DoRothEA confidence D]; SMAD3 [RegNetwork, TRED, DoRothEA confidence D]; SP1 [ENCODE-distal, RegNetwork, TRED, DoRothEA confidence D]
Phosphorylation at Thr155 by GPI [REACH, Sparser; PMID 24816797]; CDK1 [KEA; PMID 17570479]; MAPK8 [KEA; PMID 17570479]
Phosphorylation at Ser166 by CDK1 [KEA; PMID 17570479]; GSK3B [KEA; PMID 17570479]; MAPK8 [KEA; PMID 17570479]